Rickettsia Infections
Mus musculus, Rat Genome Database disease ontology annotations

Infections by the genus RICKETTSIA.

Identifier: DOID:9007347
Synonyms: Rickettsia Infection
Parent terms: is a Rickettsiaceae Infections
Child terms with annotated genes: spotted fever (4)
Evidence codes: ISO sequence orthology

Genes annotated directly (1):
- Rapgef3 (Rap guanine nucleotide exchange factor (GEF) 3): ISO from CTD PMID:24218580

Further genes annotated to more specific terms (4):
- C3 (complement component 3)
- Cfb (complement factor B)
- Cxcl10 (C-X-C motif chemokine ligand 10)
- Cxcl9 (C-X-C motif chemokine ligand 9)
